Homologous recombination - Thermoanaerobacter brockii
KEGG pathway tbo03440
Organism: Thermoanaerobacter brockii (Prokaryotes > Bacteria > Clostridia > Thermoanaerobacter)
Genes are placed on KEGG's reference pathway by orthology. The organism may not use every step.
Class: Genetic Information Processing > Replication and repair

[Genes]
Thebr_1052: single-stranded-DNA-specific exonuclease RecJ [K07462; EC 3.1.-.-]
Thebr_2319: single-strand binding protein [K03111]
Thebr_0004: DNA replication and repair protein RecF [K03629]
Thebr_1391: DNA repair protein RecO [K03584]
Thebr_2244: recombination protein RecR [K06187]
Thebr_1220: recA protein [K03553]
Thebr_1039: Holliday junction DNA helicase RuvA [K03550]
Thebr_1040: Holliday junction DNA helicase RuvB [K03551; EC 5.6.2.4]
Thebr_1038: crossover junction endodeoxyribonuclease RuvC [K01159; EC 3.1.21.10]
Thebr_1334: ATP-dependent DNA helicase RecG [K03655; EC 5.6.2.4]
Thebr_1834: helicase, RecD/TraA family [K03581; EC 3.1.11.5]
Thebr_0699: DNA polymerase III, alpha subunit [K02337; EC 2.7.7.7]
Thebr_1243: DNA polymerase III, alpha subunit [K03763; EC 2.7.7.7]
Thebr_0002: DNA polymerase III, beta subunit [K02338; EC 2.7.7.7]
Thebr_2246: DNA polymerase III, subunits gamma and tau [K02343; EC 2.7.7.7]
Thebr_1440: DNA polymerase III, delta subunit [K02340; EC 2.7.7.7]
Thebr_2194: DNA polymerase III, delta prime subunit [K02341; EC 2.7.7.7]
Thebr_1350: primosomal protein N' [K04066; EC 5.6.2.4]
